Organism: Paracoccus chinensis. Proteins placed by automatic annotation (unreviewed entries).

Sub-pathway: dinitrogen from nitrate
Step 4 of 4: nitrous-oxide reductase (EC 1.7.2.4). Genes: nosZ (SAMN04487971_10375, A0A1G9EPH3)
  N2 + 2 Fe(III)-[cytochrome c] + H2O = nitrous oxide + 2 Fe(II)-[cytochrome c] + 2 H(+) [RHEA:43108]

Pathway: nitrate reduction (denitrification) (nitrogen metabolism) in Paracoccus chinensis.
